Organism: Oropetium thomaeum
Source: MapMan bin assignment (PLAZA 5.0)

Genes assigned to this bin (2):
- Ot_Chr1_g26697
- Ot_Chr4_g07987

MapMan bin: Protein modification > phosphorylation > TKL protein kinase superfamily > protein kinase (LRR-IX)
Identifier: 18.4.1.9
Parent bin: Protein modification > phosphorylation > TKL protein kinase superfamily
